MapMan bin: Protein modification > phosphorylation > protein serine/threonine phosphatase superfamily > PPM/PP2C Mn/Mg-dependent phosphatase families > clade A phosphatase
Species: Oropetium thomaeum
Database: MapMan bin assignment (PLAZA 5.0)
Identifier: 18.4.25.2.1
Parent bin: Protein modification > phosphorylation > protein serine/threonine phosphatase superfamily > PPM/PP2C Mn/Mg-dependent phosphatase families

Genes assigned to this bin (11):
Ot_Chr2_g06133, Ot_Chr3_g11731, Ot_Chr3_g12767, Ot_Chr3_g19567, Ot_Chr3_g25778, Ot_Chr4_g00823, Ot_Chr5_g03830, Ot_Chr5_g04060, Ot_Chr5_g04899, Ot_Chr5_gn36195, Ot_Chr6_g24286
